Pathway: Carbapenem biosynthesis - Hydrocarboniclastica marina
KEGG pathway hmi00332
Organism: Hydrocarboniclastica marina (Prokaryotes > Bacteria > other Gammaproteobacteria > Hydrocarboniclastica)
Genes are placed on KEGG's reference pathway by orthology. The organism may not use every step.
Class: Metabolism > Biosynthesis of other secondary metabolites

Reactions:
* L-Glutamate => L-Glutamyl 5-phosphate. ATP + L-Glutamate <=> ADP + L-Glutamyl 5-phosphate (R00239, EC 2.7.2.11). Catalysed by glutamate 5-kinase: soil367_03605.
* L-Glutamyl 5-phosphate => L-Glutamate 5-semialdehyde. L-Glutamate 5-semialdehyde + Orthophosphate + NADP+ <=> L-Glutamyl 5-phosphate + NADPH + H+ (R03313, EC 1.2.1.41). Catalysed by glutamate-5-semialdehyde dehydrogenase: soil367_04065.
